Organism: Canis lupus familiaris

Ligands in cell-cell communication lists:
ADAM12: listed by ConnectomeDB2025; inferred from the human pair; PMID 10944520
ADAM15: listed by ConnectomeDB2025; inferred from the human pair; PMID 10944520
ADAM2: listed by ConnectomeDB2025; inferred from the human pair; PMID 21060781
F13A1: listed by ConnectomeDB2025; inferred from the human pair; PMID 10816592
FN1 (Fibronectin (Fragment)): listed by ConnectomeDB2025; inferred from the human pair; PMID 11839764
L1CAM: listed by ConnectomeDB2025; inferred from the human pair; PMID 10871287
PLAUR: listed by ConnectomeDB2025; inferred from the human pair; PMID 11053440
PLG (Plasminogen): listed by ConnectomeDB2025; inferred from the human pair; PMID 15247268
SPP1: listed by ConnectomeDB2025; inferred from the human pair; PMID 10593924, 16005200, 19417209
SVEP1: listed by ConnectomeDB2025; inferred from the human pair; PMID 35802072
TGM2: listed by ConnectomeDB2025; inferred from the human pair; PMID 10816592
TNC: listed by ConnectomeDB2025; inferred from the human pair; PMID 29259017
VCAM1 (Vascular cell adhesion protein 1): listed by ConnectomeDB2025; inferred from the human pair; PMID 10209034
VEGFA (Vascular endothelial growth factor A): listed by ConnectomeDB2025; inferred from the human pair; PMID 17363377
VEGFC: listed by ConnectomeDB2025; inferred from the human pair; PMID 15590642
VEGFD: listed by ConnectomeDB2025; inferred from the human pair; PMID 15590642
VWF (von Willebrand factor): listed by ConnectomeDB2025; inferred from the human pair; PMID 10816592

Receptor: ITGA9